Organism: Heliorestis convoluta. Proteins placed by automatic annotation (unreviewed entries).

Sub-pathway: 5-phospho-alpha-D-ribose 1-diphosphate from D-ribose 5-phosphate (route I)
Step 1 of 1: ribose-phosphate diphosphokinase (EC 2.7.6.1). Genes: prs (FTV88_2607, A0A5Q2N8X1)
  D-ribose 5-phosphate + ATP = 5-phospho-alpha-D-ribose 1-diphosphate + AMP + H(+) [RHEA:15609]

Not placed at a step:
Member: phosphopentomutase (EC 5.4.2.7). Genes: deoB (FTV88_0345, A0A5Q2MW09)
  alpha-D-ribose 1-phosphate = D-ribose 5-phosphate [RHEA:18793]
  2-deoxy-alpha-D-ribose 1-phosphate = 2-deoxy-D-ribose 5-phosphate [RHEA:27658]

Pathway: 5-phospho-alpha-D-ribose 1-diphosphate biosynthesis (metabolic intermediate biosynthesis) in Heliorestis convoluta.
